A KEGG organism pathway
Organism: Planktothrix pseudagardhii (Prokaryotes > Bacteria > Cyanobacteriota > Planktothrix)
Projected from a reference pathway through KEGG orthologs, so not all of it need apply to this organism.

Genes:
* tagO (NO713_02007): putative undecaprenyl-phosphate N-acetylglucosaminyl 1-phosphate transferase [K02851; EC 2.7.8.33, 2.7.8.35]

The pathway described above: O-Antigen repeat unit biosynthesis - Planktothrix pseudagardhii
KEGG pathway ppsu00542
Class: Metabolism > Glycan biosynthesis and metabolism
